MapMan bin: Cell wall organisation > lignin > monolignol biosynthesis
Species: Cucumis sativus L.
Database: MapMan bin assignment (PLAZA 5.0)
Identifier: 21.6.1
Parent bin: Cell wall organisation > lignin
Child terms with annotated genes: Cell wall organisation > lignin > monolignol biosynthesis > hydroxycinnamoyl-CoA:quinate/shikimate O-hydroxycinnamoyltransferase (HCT) (1); Cell wall organisation > lignin > monolignol biosynthesis > Cyt-P450 hydroxylase electron supply (2); Cell wall organisation > lignin > monolignol biosynthesis > p-coumaroyl shikimate/quinate 3'-hydroxylase (C3'H) (1); Cell wall organisation > lignin > monolignol biosynthesis > caffeoyl shikimate esterase (CSE) (1); Cell wall organisation > lignin > monolignol biosynthesis > caffeoyl-CoA 3-O-methyltransferase (CCoA-OMT) (2); Cell wall organisation > lignin > monolignol biosynthesis > cinnamoyl-CoA reductase (CCR) (5); Cell wall organisation > lignin > monolignol biosynthesis > ferulate 5-hydroxylase (F5H) (2); Cell wall organisation > lignin > monolignol biosynthesis > caffeic acid O-methyltransferase (COMT) (1); Cell wall organisation > lignin > monolignol biosynthesis > cinnamyl-alcohol dehydrogenase (2); Cell wall organisation > lignin > monolignol biosynthesis > Cyt-P450 hydroxylase scaffold protein (MSBP) (5)

Cell wall organisation > lignin > monolignol biosynthesis > hydroxycinnamoyl-CoA:quinate/shikimate O-hydroxycinnamoyltransferase (HCT) (1):
CsaV3_7G031830

Cell wall organisation > lignin > monolignol biosynthesis > Cyt-P450 hydroxylase electron supply (2):
- CsaV3_1G031610
- CsaV3_2G008410

Cell wall organisation > lignin > monolignol biosynthesis > p-coumaroyl shikimate/quinate 3'-hydroxylase (C3'H) (1):
CsaV3_3G039990

Cell wall organisation > lignin > monolignol biosynthesis > caffeoyl shikimate esterase (CSE) (1):
CsaV3_3G026650

Cell wall organisation > lignin > monolignol biosynthesis > caffeoyl-CoA 3-O-methyltransferase (CCoA-OMT) (2):
- CsaV3_5G030330
- CsaV3_7G008590

Cell wall organisation > lignin > monolignol biosynthesis > cinnamoyl-CoA reductase (CCR) (5):
CsaV3_3G032850 CsaV3_3G032830 CsaV3_7G031910 CsaV3_3G032860 CsaV3_3G032840

Cell wall organisation > lignin > monolignol biosynthesis > ferulate 5-hydroxylase (F5H) (2):
CsaV3_6G046880, CsaV3_7G000300

Cell wall organisation > lignin > monolignol biosynthesis > caffeic acid O-methyltransferase (COMT) (1):
CsaV3_4G008590

Cell wall organisation > lignin > monolignol biosynthesis > cinnamyl-alcohol dehydrogenase (2):
- CsaV3_3G018190
- CsaV3_7G008140

Cell wall organisation > lignin > monolignol biosynthesis > Cyt-P450 hydroxylase scaffold protein (MSBP) (5):
- CsaV3_2G032550
- CsaV3_2G032560
- CsaV3_3G039610
- CsaV3_3G050050
- CsaV3_4G032210
